# External stimuli response > light > UV-A/blue light > PLP-mediated photoperception > photoreceptor (PLP)

Organism: Amborella trichopoda
Source: MapMan bin assignment (PLAZA 5.0)

Genes assigned to this bin (1):
- ATR1120G176

Identifier: 26.1.2.4.1
Parent bin: External stimuli response > light > UV-A/blue light > PLP-mediated photoperception
